AGORA2 Bacillus infantis NRRL B 14911: Glutathione metabolism
Organism: Bacillus infantis NRRL B 14911
6 reactions and 11 genes.

1. Alanyl Aminopeptidase (Cys-Gly), EC 3.4.11.1, 3.4.11.2, 3.4.11.23, 3.4.13.-, 3.4.13.18
   L-cysteinylglycine + Water -> L-cysteine + Glycine  (cytosol)
   Genes: (g.210869.CDS.2000 or g.210869.CDS.468 or g.210869.CDS.387) or g.210869.CDS.4797 or g.210869.CDS.3090 or g.210869.CDS.1242

2. 5-Oxoproline Amidohydrolase (ATP-Hydrolysing) (Ir), EC 3.5.2.9
   5-oxoprolinate + ATP + 2 Water -> ADP + L-glutamate + proton + hydrogenphosphate  (cytosol)
   Genes: g.210869.CDS.4119

3. (5-Glutamyl)-peptide:amino-acid 5-glutamyltransferase, EC 2.3.2.2
   L-3-Cyanoalanine + L-glutamate + proton <-> gamma-Glutamyl-beta-cyanoalanine + Water  (cytosol)
   Genes: g.210869.CDS.581 or g.210869.CDS.3204 or g.210869.CDS.4396

4. (5-Glutamyl)-peptide:amino-acid 5-glutamyltransferase, EC 2.3.2.2
   L-3-Cyanoalanine + L-glutamate + 2 proton -> gamma-Glutamyl-3-aminopropiononitrile + Carbon dioxide + Water  (cytosol)
   Genes: g.210869.CDS.581 or g.210869.CDS.4396 or g.210869.CDS.3204

5. Gamma-glutamyltransferase, EC 2.3.2.2
   L-cysteinylglycine + L-glutamate -> Reduced glutathione + Water  (cytosol)
   Genes: g.210869.CDS.581 or g.210869.CDS.4396 or g.210869.CDS.3204

6. Glutathione Peroxidase, EC 1.11.1.9
   2 Reduced glutathione + Hydrogen peroxide -> Oxidized glutathione + 2 Water  (cytosol)
   Genes: g.210869.CDS.358 or g.210869.CDS.358